Roseitalea-porphyridii (paromita98/RECONSTRUCTION-OF-GENOME-SCALE-METABOLIC-MODEL): purine nucleobases degradation I (anaerobic)
Organism: Roseitalea porphyridii
8 reactions and 4 genes.

1. ATP:acetate phosphotransferase, EC 2.7.2.15, 2.7.2.1
   ATP + Acetate <=> ADP + Acetylphosphate  (cytosol)
   Genes: NZ_CP036532_1_2401420_2402550

2. Guanine aminohydrolase, EC 3.5.4.3
   H2O + H+ + Guanine => NH3 + XAN  (cytosol)
   Genes: NZ_CP036532_1_2620887_2619610

3. hypoxanthine:NAD+ oxidoreductase, EC 1.17.1.4
   H2O + NAD + HYXN <=> H+ + NADH + XAN  (cytosol)
   Genes: NZ_CP036532_1_1073292_1074701

4. 5-Formiminotetrahydrofolate ammonia-lyase (cyclizing), EC 4.3.1.4
   2 H+ + 5-Formiminotetrahydrofolate => NH3 + 5-10-Methenyltetrahydrofolate  (cytosol)

5. 5,10-Methenyltetrahydrofolate 5-hydrolase(decyclizing), EC 3.5.4.9
   H2O + 5-10-Methenyltetrahydrofolate <=> H+ + 10-Formyltetrahydrofolate  (cytosol)
   Genes: NZ_CP036532_1_564669_565547

6. 10-Formyltetrahydrofolate amidohydrolase, EC 3.5.1.10
   H2O + 10-Formyltetrahydrofolate => H+ + Formate + Tetrahydrofolate  (cytosol)

7. 5-Formiminotetrahydrofolate:glycine N-formiminotransferase, EC 2.1.2.4
   Glycine + 5-Formiminotetrahydrofolate <=> Tetrahydrofolate + Formiminoglycine  (cytosol)

8. 4-aminoimidazole aminohydrolase, EC 3.5.4.8
   H2O + Aminoimidazole <=> H+ + NH3 + Imidazolone  (cytosol)

Genes: NZ_CP036532_1_2401420_2402550, NZ_CP036532_1_564669_565547, NZ_CP036532_1_2620887_2619610, NZ_CP036532_1_1073292_1074701